36807.3 (emmamglass/ProbioticsAndWomensHealth): Toluene degradation
Organism: Microbacterium laevaniformans
5 reactions and 5 genes.
The model file names no subsystems; reactions are grouped by the subsystem or pathway that their identifiers have in BiGG, VMH, KEGG or MetaCyc, so a group may be only a fragment of its pathway.
Gene identifiers with a prefix, such as metp:C1M51_06275, appear to be sequence matches in KEGG and can belong to other species.

1. Toluene,NADPH:oxogen oxidoreductase (2-hydroxylating), EC 1.14.13.7
   Toluol + NADPH + O2 + H+ → o-Cresol + H2O + NADP  (cytosol)
   Genes: metp:C1M51_06275

2. o-Cresol,NADPH:oxogen oxidoreductase (2-hydroxylating), EC 1.14.13.7
   NADPH + O2 + H+ + o-Cresol → 3-Methylcatechol + H2O + NADP  (cytosol)
   Genes: metp:C1M51_06275

3. Dienelactone Hydrolase, EC 3.1.1.45
   2-Chloro-5-methyl-cis-dienelactone + H2O ⇌ 2-Chloro-5-methylmaleylacetate + H+  (cytosol)
   Genes: llu:AKJ09_01258 or otr:OTERR_28340 or moc:BB934_10560

4. Dienelactone Hydrolase, EC 3.1.1.45
   3-Chloro-2-methylmaleylacetate + H+ → 3-Chloro-2-methyldienelactone + H2O  (cytosol)
   Genes: llu:AKJ09_01258 or otr:OTERR_28340 or moc:BB934_10560

5. 3-Cresol,NADPH:oxogen oxidoreductase (2-hydroxylating), EC 1.14.13.7
   m-Cresol + NADPH + O2 + H+ → 3-Methylcatechol + H2O + NADP  (cytosol)
   Genes: mhos:CXR34_14335